7,8-dihydroneopterin triphosphate biosynthesis in Chimaeribacter arupi

Class: Cofactor biosynthesis. Proteins placed by automatic annotation (unreviewed entries).

Sub-pathway: 7,8-dihydroneopterin triphosphate from GTP
Step 1 of 1: GTP cyclohydrolase I (EC 3.5.4.16). Genes: folE (CYR34_02690, A0A2N5ETR9)
  GTP + H2O = 7,8-dihydroneopterin 3'-triphosphate + formate + H(+) [RHEA:17473]
